EMBL GEMs Salegentibacter flavus DSM 17794: Lipids
Organism: Salegentibacter flavus DSM 17794
7 reactions and 7 genes.
The model file names no subsystems; reactions are grouped by the subsystem or pathway that their identifiers have in BiGG, VMH, KEGG or MetaCyc, so a group may be only a fragment of its pathway.

1. Acetyl CoA C acyltransferase  decanoyl CoA, EC 2.3.1.16
   Acetyl-CoA + Decanoyl CoA <-> 3-Oxododecanoyl-CoA + Coenzyme A  (cytosol)
   Genes: WP_093406298.1

2. Acetyl CoA C acyltransferase  dodecanoyl CoA
   Acetyl-CoA + Dodecanoyl CoA n C120CoA <-> 3-Oxotetradecanoyl-CoA + Coenzyme A  (cytosol)
   Genes: WP_093406298.1

3. Acyl CoA dehydrogenase  2 methylbutnoyl CoA, EC 1.3.99.2
   O2 + 2 2-Methylbutanoyl-CoA -> 2 H2O + 2 Trans-2-Methylbut-2-enoyl-CoA  (cytosol)
   Genes: WP_093405638.1 or WP_093406301.1

4. Acyl CoA dehydrogenase  decanoyl CoA, EC 1.1.1, 1.3.99.3
   Nicotinamide adenine dinucleotide + Decanoyl CoA <-> Trans-Dec-2-enoyl-CoA + H+ + Nicotinamide adenine dinucleotide - reduced  (cytosol)
   Genes: WP_093405638.1 or WP_093408831.1

5. Acyl CoA dehydrogenase  dodecanoyl CoA
   Nicotinamide adenine dinucleotide + Dodecanoyl CoA n C120CoA <-> H+ + Nicotinamide adenine dinucleotide - reduced + Trans Dodec 2 enoyl CoA  (cytosol)
   Genes: WP_093405638.1 or WP_093408831.1

6. 3 hydroxyacyl CoA dehydrogenase
   Nicotinamide adenine dinucleotide + 3-Hydroxy-2-methylpropanoate -> H+ + Nicotinamide adenine dinucleotide - reduced + S Methylmalonate semialdehyde  (cytosol)
   Genes: WP_093406296.1

7. B-ketoacyl synthetase (n-C14:0), EC 2.3.1.41
   Acetyl-CoA + 17 H+ + 6 Malonyl-CoA + 12 Nicotinamide adenine dinucleotide phosphate - reduced -> 6 CO2 + 7 Coenzyme A + 5 H2O + 12 Nicotinamide adenine dinucleotide phosphate + Tetradecanoate (n-C14:0)  (cytosol)
   Genes: WP_093409286.1 and WP_093409424.1